Organism: Brassica rapa
Source: MapMan bin assignment (PLAZA 5.0)

Genes assigned to this bin (1):
- BraA10t44826Z

MapMan bin: Cellular respiration > tricarboxylic acid cycle > succinate dehydrogenase complex > components > membrane-anchor component SDH3
Identifier: 2.3.6.1.3
Parent bin: Cellular respiration > tricarboxylic acid cycle > succinate dehydrogenase complex > components
